Reactions with no subsystem in Lactobacillus shenzhenensis LY 73
Subsystem of EMBL GEMs Lactobacillus shenzhenensis LY 73, a genome-scale metabolic model of Lactobacillus shenzhenensis LY 73. It holds 7 reactions and 4 genes.

1. LL-diaminopimelate aminotransferase (DAPNH4T), EC 2.6.1.83
   LL-2,6-Diaminoheptanedioate + 2-Oxoglutarate -> L-Glutamate + H+ + H2O + 2,3,4,5-Tetrahydrodipicolinate  (cytosol)

2. Biomass reaction (Growth)
   0.000215957 10-Formyltetrahydrofolate + 0.497466 L-Alanine + 0.000215957 S-Adenosyl-L-methionine + 0.286451 L-Arginine + 0.233442 L-Asparagine + 0.233442 L-Aspartate + 52.4155 ATP + 0.00504062 Calcium + 0.00504062 Chloride + 0.000557809 Coenzyme A + 9.68419e-05 Co2+ + 0.129292 CTP + 0.000686609 Cu2+ + 0.0886878 L-Cysteine + 0.0253397 DATP + 0.0261638 DCTP + 0.0261638 DGTP + 0.0253397 DTTP + 0.000215957 Flavin adenine dinucleotide oxidized + 0.00650293 Fe2+ + 0.00756142 Fe3+ + 0.254849 L-Glutamine + 0.254849 L-Glutamate + 0.59329 Glycine + 0.208303 GTP + 47.0666 H2O + 0.0917461 L-Histidine + 0.281354 L-Isoleucine + 0.189029 Potassium + 0.436303 L-Leucine + 0.332324 L-Lysine + 0.148832 L-Methionine + 0.00840103 Magnesium + 0.000215957 5,10-Methylenetetrahydrofolate + 0.000669178 Mn2+ + 9.68419e-05 Menaquinol 8 + 0.00177318 Nicotinamide adenine dinucleotide + 0.000432883 Nicotinamide adenine dinucleotide phosphate + 0.179414 L-Phenylalanine + 0.214074 L-Proline + 0.000215957 Pyridoxal 5'-phosphate + 0.000215957 Riboflavin + 0.208977 L-Serine + 0.004201 Sulfate + 0.000215957 5,6,7,8-Tetrahydrofolate + 0.000215957 Thiamine diphosphate + 0.245675 L-Threonine + 0.0550478 L-Tryptophan + 0.133541 L-Tyrosine + 0.0968419 Undecaprenyl-diphospho-N-acetylmuramoyl-(N-acetylglucosamine)-L-ala-D-glu-meso-2,6-diaminopimeloyl-D-ala-D-ala + 0.139553 UTP + 0.409798 L-Valine + 0.000330231 Zinc -> 52.2462 ADP + 52.2462 H+ + 52.242 Phosphate + 0.749462 Diphosphate  (cytosol)

3. NAD(P)H-flavin oxidoreductase (FLDO), EC 1.5.1.39
   Reduced FMN + Nicotinamide adenine dinucleotide phosphate -> FMN + H+ + Nicotinamide adenine dinucleotide phosphate - reduced  (cytosol)

4. Glutathione peroxidase (GTHPe_1)
   Oxidized glutathione + 2 H2O <-> 2 Reduced glutathione + Hydrogen peroxide  (extracellular space)
   Genes: WP_022529028.1

5. Hydroxymethylglutaryl CoA synthase (ir) (HMGCOASi), EC 2.3.3.10
   Acetoacetyl-CoA + Acetyl-CoA + H2O -> Coenzyme A + H+ + Hydroxymethylglutaryl CoA  (cytosol)
   Genes: WP_022528490.1

6. Hydroxymethylglutaryl CoA reductase (ir) (HMGCOARi), EC 1.1.1.34
   2 H+ + 2 Nicotinamide adenine dinucleotide phosphate - reduced + Hydroxymethylglutaryl CoA -> Coenzyme A + 2 Nicotinamide adenine dinucleotide phosphate + R Mevalonate  (cytosol)
   Genes: WP_022528489.1

7. Nicotinate phosphoribosyltransferase (NCTPPRT)
   Nicotinate D-ribonucleotide + Diphosphate <-> H+ + Nicotinate + 5-Phospho-alpha-D-ribose 1-diphosphate  (cytosol)
   Genes: WP_040536717.1

Genes: WP_022529028.1, WP_022528489.1, WP_022528490.1, WP_040536717.1